# Vesicle trafficking > Golgi-ER retrograde trafficking > Coat protein I (COPI) coatomer machinery > coat protein complex > cargo adaptor F-subcomplex > subunit beta

Organism: Marchantia polymorpha
Source: MapMan bin assignment (PLAZA 5.0)

Genes assigned to this bin (1):
- Mapoly0086s0049

Identifier: 22.2.1.1.4.1
Parent bin: Vesicle trafficking > Golgi-ER retrograde trafficking > Coat protein I (COPI) coatomer machinery > coat protein complex > cargo adaptor F-subcomplex
